MapMan bin: Lipid metabolism > fatty acid biosynthesis > citrate shuttle > MPC pyruvate carrier complex
Species: Trochodendron aralioides
Database: MapMan bin assignment (PLAZA 5.0)
Identifier: 5.1.1.5
Parent bin: Lipid metabolism > fatty acid biosynthesis > citrate shuttle
Child terms with annotated genes: Lipid metabolism > fatty acid biosynthesis > citrate shuttle > MPC pyruvate carrier complex > component MPC2 (2)

Lipid metabolism > fatty acid biosynthesis > citrate shuttle > MPC pyruvate carrier complex > component MPC2 (2):
TAR624G1264 TAR626G0973
